Organism: Candidatus Symbiobacter mobilis CR. Proteins placed by automatic annotation (unreviewed entries).

Sub-pathway: (S)-dihydroorotate from bicarbonate
Step 1 of 3: carbamoyl-phosphate synthase (glutamine-hydrolyzing) (EC 6.3.5.5); glutaminase (EC 3.5.1.2). Genes: carA (Cenrod_0724, U5N5S1)
  hydrogencarbonate + L-glutamine + 2 ATP + H2O = carbamoyl phosphate + L-glutamate + 2 ADP + phosphate + 2 H(+) [RHEA:18633]
  L-glutamine + H2O = L-glutamate + NH4(+) [RHEA:15889]
Step 1 of 3: carbamoyl-phosphate synthase (glutamine-hydrolyzing) (EC 6.3.5.5); carbamoyl-phosphate synthase (ammonia) (EC 6.3.4.16). Genes: carB (Cenrod_0140, U5N7K3)
  hydrogencarbonate + L-glutamine + 2 ATP + H2O = carbamoyl phosphate + L-glutamate + 2 ADP + phosphate + 2 H(+) [RHEA:18633]
  hydrogencarbonate + NH4(+) + 2 ATP = carbamoyl phosphate + 2 ADP + phosphate + 2 H(+) [RHEA:18029]
Step 2 of 3: aspartate carbamoyltransferase (EC 2.1.3.2). Genes: pyrB (Cenrod_1520, U5N8G2)
  carbamoyl phosphate + L-aspartate = N-carbamoyl-L-aspartate + phosphate + H(+) [RHEA:20013]
Step 3 of 3: dihydroorotase (EC 3.5.2.3). Genes: pyrC (Cenrod_2110, U5N9D9)
  (S)-dihydroorotate + H2O = N-carbamoyl-L-aspartate + H(+) [RHEA:24296]

Sub-pathway: orotate from (S)-dihydroorotate (quinone route)
Step 1 of 1: dihydroorotate dehydrogenase (quinone) (EC 1.3.5.2). Genes: pyrD (Cenrod_1067, U5N6J6)
  (S)-dihydroorotate + a quinone = orotate + a quinol [RHEA:30187]

Sub-pathway: UMP from orotate
Step 1 of 2: orotate phosphoribosyltransferase (EC 2.4.2.10). Genes: pyrE (Cenrod_0365, U5N895)
  orotidine 5'-phosphate + diphosphate = orotate + 5-phospho-alpha-D-ribose 1-diphosphate [RHEA:10380]
Step 2 of 2: orotidine-5'-phosphate decarboxylase (EC 4.1.1.23). Genes: pyrF (Cenrod_2101, U5N9T8)
  orotidine 5'-phosphate + H(+) = UMP + CO2 [RHEA:11596]

Pathway: UMP biosynthesis via de novo pathway (pyrimidine metabolism) in Candidatus Symbiobacter mobilis CR.
